Archaeosine-tRNA biosynthesis in Thermofilum adornatum

Class: tRNA modification. Proteins placed by automatic annotation (unreviewed entries).

Member: tRNA-guanine(15) transglycosylase (EC 2.4.2.48). Genes: tgtA (N186_02800, S5ZV32)
  guanosine(15) in tRNA + 7-cyano-7-carbaguanine = 7-cyano-7-carbaguanosine(15) in tRNA + guanine [RHEA:43164]
